Organism: Salvia bowleyana
Source: MapMan bin assignment (PLAZA 5.0)

Nuclear-encoded organellar (4):
SalBow6G2099, SalBow2G2326, SalBow1G8543, SalBow1G2274

Plastid-encoded (PEP) complex (22):
SalBow3G1773, SalBow5G1883, SalBow2G2601, SalBow3G0591, SalBow1G1468, SalBow2G3534, SalBow4G3134, SalBow8G3231, SalBow2G1244, SalBow1G4778, SalBow3G0546, SalBow1G4020, SalBow2G2559, SalBow8G5518, SalBow2G1719, SalBow6G2639, SalBow2G2951, SalBow8G1809, SalBow5G0933, SalBow1G7922, SalBow5G1548, SalBow3G1957

MapMan bin: RNA biosynthesis > organelle machinery > RNA polymerase activities
Identifier: 15.6.1
Parent bin: RNA biosynthesis > organelle machinery
Child terms with annotated genes: RNA biosynthesis > organelle machinery > RNA polymerase activities > nuclear-encoded organellar RNA polymerase (NEP) (4); RNA biosynthesis > organelle machinery > RNA polymerase activities > plastid-encoded RNA polymerase (PEP) complex (22)
